A KEGG organism pathway
Organism: Paenibacillus azoreducens (Prokaryotes > Bacteria > Bacilli > Paenibacillus)
Derived from the reference map by orthology, which does not show that the pathway is active here.
Only part of this genome's gene assignments is listed here.

[Reactions]
- Acetyl-CoA => Malonyl-CoA. ATP + Acetyl-CoA + HCO3- <=> ADP + Orthophosphate + Malonyl-CoA (R00742, EC 6.4.1.2). Catalysed by acetyl-CoA carboxylase, biotin carboxylase subunit: accC (PAJ34TS1_22740).
- Succinate <=> Fumarate. Quinone + Succinate <=> Hydroquinone + Fumarate (R02164, EC 1.3.5.1). Catalysed by succinate dehydrogenase iron-sulfur subunit: sdhB (PAJ34TS1_15160).
- Fumarate <=> (S)-Malate. (S)-Malate <=> Fumarate + H2O (R01082, EC 4.2.1.2). Catalysed by fumarate hydratase, class II: fumC (PAJ34TS1_62840).
- Succinate => Succinyl-CoA. ATP + Succinate + CoA <=> ADP + Orthophosphate + Succinyl-CoA (R00405, EC 6.2.1.5). Catalysed by succinyl-CoA synthetase alpha subunit: sucD (PAJ34TS1_44710); succinyl-CoA synthetase beta subunit: sucC (PAJ34TS1_44720).
- 2-Oxoglutarate => Isocitrate. Isocitrate + NADP+ <=> 2-Oxoglutarate + CO2 + NADPH + H+ (R00267, EC 1.1.1.42). Catalysed by isocitrate dehydrogenase: icd (PAJ34TS1_50450).
- Acetate => Acetyl-CoA. ATP + Acetate + CoA <=> AMP + Diphosphate + Acetyl-CoA (R00235, EC 6.2.1.1). Catalysed by acetyl-CoA synthetase: acsA (PAJ34TS1_21450).

The pathway described above: Carbon fixation pathways in prokaryotes - Paenibacillus azoreducens
KEGG pathway pazr00720
Class: Metabolism > Energy metabolism
